Butanoate metabolism - Haliovirga abyssi
KEGG pathway haby00650
Organism: Haliovirga abyssi (Prokaryotes > Bacteria > Fusobacteriota > Haliovirga)
Genes are placed on KEGG's reference pathway by orthology. The organism may not use every step.
Class: Metabolism > Carbohydrate metabolism

Reactions
  Pyruvate => (S)-2-Acetolactate. (S)-2-Acetolactate + CO2 <=> 2 Pyruvate (R00226, EC 2.2.1.6). Catalysed by acetolactate synthase I/II/III large subunit: ilvB (HLVA_01570); acetolactate synthase I/III small subunit: HLVA_01580.
  Pyruvate => Acetyl-CoA. 2 Reduced ferredoxin + Acetyl-CoA + CO2 + 2 H+ <=> 2 Oxidized ferredoxin + Pyruvate + CoA (R01196, EC 1.2.7.1). Catalysed by pyruvate-ferredoxin/flavodoxin oxidoreductase: HLVA_14570.
  Butanal => Butanoyl-CoA. Butanal + CoA + NAD+ <=> Butanoyl-CoA + NADH + H+ (R01172, EC 1.2.1.10). Catalysed by acetaldehyde dehydrogenase / alcohol dehydrogenase: adhE (HLVA_16020).
